CTP biosynthesis via de novo pathway in Nocardioides eburneiflavus

Class: Pyrimidine metabolism. Proteins placed by automatic annotation (unreviewed entries).

Sub-pathway: UDP from UMP (UMPK route)
Step 1 of 1: UMP kinase (EC 2.7.4.22). Genes: pyrH (EXE59_21650, A0A4Z1CIH6)
  UMP + ATP = UDP + ADP [RHEA:24400]

Sub-pathway: CTP from UDP
Step 2 of 2: CTP synthase (glutamine hydrolyzing) (EC 6.3.4.2). Genes: pyrG (EXE59_19135, A0A4Z1C823)
  UTP + L-glutamine + ATP + H2O = CTP + L-glutamate + ADP + phosphate + 2 H(+) [RHEA:26426]
  L-glutamine + H2O = L-glutamate + NH4(+) [RHEA:15889]
  UTP + NH4(+) + ATP = CTP + ADP + phosphate + 2 H(+) [RHEA:16597]
